Cell cycle organisation > organelle division > plastid division > peptidoglycan system > UDP-N-acetylmuramic acid formation > enzyme MurA
Trochodendron aralioides, MapMan bin assignment (PLAZA 5.0)

Identifier: 13.6.1.8.1.1
Parent bin: Cell cycle organisation > organelle division > plastid division > peptidoglycan system > UDP-N-acetylmuramic acid formation

Genes assigned to this bin (1):
- TAR627G0720
